L-kynurenine degradation in Penicillium roqueforti FM164

Class: Amino-acid degradation. Proteins placed by automatic annotation (unreviewed entries).

Sub-pathway: L-alanine and anthranilate from L-kynurenine
Step 1 of 1: kynureninase (EC 3.7.1.3). Genes: bna5-1 (PROQFM164_S01g001470, W6Q0B9), bna5-2 (PROQFM164_S04g000396, W6QGG2)
  3-hydroxy-L-kynurenine + H2O = 3-hydroxyanthranilate + L-alanine + H(+) [RHEA:25143]
  L-kynurenine + H2O = anthranilate + L-alanine + H(+) [RHEA:16813]
